Malonyl-CoA biosynthesis in Cyanoderma ruficeps

Class: Lipid metabolism. Proteins placed by automatic annotation (unreviewed entries).

Other members. Genes: ENSCRFG00000004215.1 (A0A8C3P0Q7)
